alpha-Linolenic acid metabolism - Anguilla rostrata (American eel)
KEGG pathway arot00592
Organism: Anguilla rostrata (American eel) (Eukaryotes > Animals > Fishes > other Teleostei)
Genes are placed on KEGG's reference pathway by orthology. The organism may not use every step.
Class: Metabolism > Lipid metabolism

## Reactions
  OPC8-CoA => trans-2-Enoyl-OPC8-CoA. OPC8-CoA + FAD <=> trans-2-Enoyl-OPC8-CoA + FADH2 (R07888, EC 1.3.3.6). Catalysed by acyl-CoA oxidase: acox1 (135249052), acox3 (135259959).
  3-Oxo-OPC8-CoA => OPC6-CoA. OPC6-CoA + Acetyl-CoA <=> CoA + 3-Oxo-OPC8-CoA (R07891, EC 2.3.1.16). Catalysed by acetyl-CoA acyltransferase 1: acaa1 (135252683).
  OPC6-CoA => trans-2-Enoyl-OPC6-CoA. OPC6-CoA + FAD <=> trans-2-Enoyl-OPC6-CoA + FADH2 (R07892, EC 1.3.3.6). Catalysed by acyl-CoA oxidase: acox1, acox3.
  3-Oxo-OPC6-CoA => OPC4-CoA. OPC4-CoA + Acetyl-CoA <=> CoA + 3-Oxo-OPC6-CoA (R07895, EC 2.3.1.16). Catalysed by acetyl-CoA acyltransferase 1: acaa1.
  OPC4-CoA => trans-2-Enoyl-OPC4-CoA. OPC4-CoA + FAD <=> trans-2-Enoyl-OPC4-CoA + FADH2 (R07896, EC 1.3.3.6). Catalysed by acyl-CoA oxidase: acox1, acox3.
  3-Oxo-OPC4-CoA => (+)-7-Isojasmonic acid CoA. (+)-7-Isojasmonic acid CoA + Acetyl-CoA <=> CoA + 3-Oxo-OPC4-CoA (R07899, EC 2.3.1.16). Catalysed by acetyl-CoA acyltransferase 1: acaa1.
  (9Z,12Z,15Z)-Octadecatrienoic acid => Stearidonic acid. (9Z,12Z,15Z)-Octadecatrienoic acid + Reduced acceptor + Oxygen <=> Stearidonic acid + Acceptor + 2 H2O (R07861, EC 1.14.19.-). Catalysed by acyl-CoA 6-desaturase (Delta-6 desaturase): fads2 (135242615).
  Phosphatidylcholine => (9Z,12Z,15Z)-Octadecatrienoic acid. Phosphatidylcholine + H2O <=> 1-Acyl-sn-glycero-3-phosphocholine + (9Z,12Z,15Z)-Octadecatrienoic acid (R07859, EC 3.1.1.4). Catalysed by secretory phospholipase A2: 135264992; phospholipase B1, membrane-associated: 135239634, si:dkey-177p2.18 (135249531), 135257224; cytosolic phospholipase A2: 135238601, pla2g4ab (135253170), pla2g4aa (135256627); calcium-independent phospholipase A2: pla2g6 (135248818); HRAS-like suppressor 3: 135250149.
  Phosphatidylcholine => (9Z,12Z,15Z)-Octadecatrienoic acid. Phosphatidylcholine + H2O <=> 2-Acyl-sn-glycero-3-phosphocholine + (9Z,12Z,15Z)-Octadecatrienoic acid (R07860, EC 3.1.1.32). Catalysed by HRAS-like suppressor 3: 135250149.
